Pyridoxal phosphate biosynthesis in Thermoleophilum album YS-3

Genome GCF_028867705.1 (Actinomycetota); 3 of 8 orthologous groups present.

- dxs, Deoxyxylulose-5-phosphate synthase (COG1154; EC 2.2.1.7): JDY09_RS05585 (WP_274715942.1, 673 aa)
  D-glyceraldehyde 3-phosphate + pyruvate + H(+) = 1-deoxy-D-xylulose 5-phosphate + CO2
- SNZ1, Pyridoxal 5'-phosphate synthase subunit PdxS (COG0214; EC 4.3.3.6): JDY09_RS05475 (WP_274715923.1, 294 aa)
  aldehydo-D-ribose 5-phosphate + D-glyceraldehyde 3-phosphate + L-glutamine = pyridoxal 5'-phosphate + L-glutamate + phosphate + 3 H2O + H(+)
- SNZ2, Pyridoxal 5'-phosphate synthase subunit PdxT (glutamine amidotransferase) (COG0311; EC 4.3.3.6): JDY09_RS05470 (WP_274715922.1, 229 aa)
  aldehydo-D-ribose 5-phosphate + D-glyceraldehyde 3-phosphate + L-glutamine = pyridoxal 5'-phosphate + L-glutamate + phosphate + 3 H2O + H(+)
Not found in this genome: PdxB (COG1052), pdxA (COG1995), pdxJ (COG0854), pdxK (COG2240), pdxH (COG0259)
